# Terpenoid backbone biosynthesis - Woronichinia naegeliana
KEGG pathway wna00900
Organism: Woronichinia naegeliana (Prokaryotes > Bacteria > Cyanobacteriota > Woronichinia)
The steps and any description are KEGG's general ones. This genome's genes are matched to them by orthology.
Only part of this genome's gene assignments is listed here.
Class: Metabolism > Metabolism of terpenoids and polyketides

[C5 isoprenoid biosynthesis, non-mevalonate pathway (module M00096, complete in this genome)]
1) D-Glyceraldehyde 3-phosphate + Pyruvate <=> 1-Deoxy-D-xylulose 5-phosphate. Pyruvate + D-Glyceraldehyde 3-phosphate <=> 1-Deoxy-D-xylulose 5-phosphate + CO2 (R05636, EC 2.2.1.7). Catalysed by 1-deoxy-D-xylulose-5-phosphate synthase: dxs (KA717_05430).
2) 1-Deoxy-D-xylulose 5-phosphate => 2-C-Methyl-D-erythritol 4-phosphate. 2-C-Methyl-D-erythritol 4-phosphate + NADP+ <=> 1-Deoxy-D-xylulose 5-phosphate + NADPH + H+ (R05688, EC 1.1.1.267). Catalysed by 1-deoxy-D-xylulose-5-phosphate reductoisomerase: dxr (KA717_16870).
3) 2-C-Methyl-D-erythritol 4-phosphate => 4-(Cytidine 5'-diphospho)-2-C-methyl-D-erythritol. 2-C-Methyl-D-erythritol 4-phosphate + CTP <=> 4-(Cytidine 5'-diphospho)-2-C-methyl-D-erythritol + Diphosphate (R05633, EC 2.7.7.60). Catalysed by 2-C-methyl-D-erythritol 4-phosphate cytidylyltransferase: ispD (KA717_06990).
4) 4-(Cytidine 5'-diphospho)-2-C-methyl-D-erythritol => 2-Phospho-4-(cytidine 5'-diphospho)-2-C-methyl-D-erythritol. 4-(Cytidine 5'-diphospho)-2-C-methyl-D-erythritol + ATP <=> 2-Phospho-4-(cytidine 5'-diphospho)-2-C-methyl-D-erythritol + ADP (R05634, EC 2.7.1.148). Catalysed by 4-diphosphocytidyl-2-C-methyl-D-erythritol kinase: ispE (KA717_39660).
5) 2-Phospho-4-(cytidine 5'-diphospho)-2-C-methyl-D-erythritol => 2-C-Methyl-D-erythritol 2,4-cyclodiphosphate. 2-Phospho-4-(cytidine 5'-diphospho)-2-C-methyl-D-erythritol <=> 2-C-Methyl-D-erythritol 2,4-cyclodiphosphate + CMP (R05637, EC 4.6.1.12). Catalysed by 2-C-methyl-D-erythritol 2,4-cyclodiphosphate synthase: ispF (KA717_30590).
6) 2-C-Methyl-D-erythritol 2,4-cyclodiphosphate => 1-Hydroxy-2-methyl-2-butenyl 4-diphosphate. 2-C-Methyl-D-erythritol 2,4-cyclodiphosphate + 2 Reduced ferredoxin <=> 1-Hydroxy-2-methyl-2-butenyl 4-diphosphate + H2O + 2 Oxidized ferredoxin (R08689, EC 1.17.7.1). Catalysed by (E)-4-hydroxy-3-methylbut-2-enyl-diphosphate synthase: ispG (KA717_31580). Alternatively: 1-Hydroxy-2-methyl-2-butenyl 4-diphosphate + H2O + Oxidized flavodoxin <=> 2-C-Methyl-D-erythritol 2,4-cyclodiphosphate + Reduced flavodoxin (R10859, EC 1.17.7.3). Catalysed by (E)-4-hydroxy-3-methylbut-2-enyl-diphosphate synthase: ispG.
7) 1-Hydroxy-2-methyl-2-butenyl 4-diphosphate => Isopentenyl diphosphate. 1-Hydroxy-2-methyl-2-butenyl 4-diphosphate + 2 Reduced ferredoxin + 2 H+ <=> Isopentenyl diphosphate + 2 Oxidized ferredoxin + H2O (R05884, EC 1.17.7.4). Catalysed by 4-hydroxy-3-methylbut-2-en-1-yl diphosphate reductase: KA717_20005.
8) Isopentenyl diphosphate <=> Dimethylallyl diphosphate (R01123, EC 5.3.3.2). Catalysed by isopentenyl-diphosphate Delta-isomerase: fni (KA717_35740).

[C10-C20 isoprenoid biosynthesis, bacteria (module M00364, complete in this genome)]
1) Dimethylallyl diphosphate + Isopentenyl diphosphate => Geranyl diphosphate. Dimethylallyl diphosphate + Isopentenyl diphosphate <=> Diphosphate + Geranyl diphosphate (R01658, EC 2.5.1.1). Catalysed by geranylgeranyl diphosphate synthase, type II: KA717_18145.
2) Geranyl diphosphate + Isopentenyl diphosphate => trans,trans-Farnesyl diphosphate. Geranyl diphosphate + Isopentenyl diphosphate <=> Diphosphate + trans,trans-Farnesyl diphosphate (R02003, EC 2.5.1.10). Catalysed by geranylgeranyl diphosphate synthase, type II: KA717_18145.
3) trans,trans-Farnesyl diphosphate + Isopentenyl diphosphate => Geranylgeranyl diphosphate. trans,trans-Farnesyl diphosphate + Isopentenyl diphosphate <=> Diphosphate + Geranylgeranyl diphosphate (R02061, EC 2.5.1.29). Catalysed by geranylgeranyl diphosphate synthase, type II: KA717_18145.

[Further reactions]
- Acetyl-CoA <=> Acetoacetyl-CoA. 2 Acetyl-CoA <=> CoA + Acetoacetyl-CoA (R00238, EC 2.3.1.9). Catalysed by acetyl-CoA C-acetyltransferase: KA717_30020.
- trans-Anhydromevalonate 5-phosphate => Isopentenyl phosphate. trans-Anhydromevalonate 5-phosphate <=> Isopentenyl phosphate + CO2 (R12895, EC 4.1.1.126). Catalysed by flavin prenyltransferase: KA717_26480.
- 1-Hydroxy-2-methyl-2-butenyl 4-diphosphate => Dimethylallyl diphosphate. Dimethylallyl diphosphate + 2 Oxidized ferredoxin + H2O <=> 1-Hydroxy-2-methyl-2-butenyl 4-diphosphate + 2 Reduced ferredoxin + 2 H+ (R08210, EC 1.17.7.4). Catalysed by 4-hydroxy-3-methylbut-2-en-1-yl diphosphate reductase: KA717_20005.
- Geranyl diphosphate => all-trans-Nonaprenyl diphosphate. Geranyl diphosphate + 7 Isopentenyl diphosphate <=> all-trans-Nonaprenyl diphosphate + 7 Diphosphate (R09250, EC 2.5.1.84). Catalysed by all-trans-nonaprenyl-diphosphate synthase: sds (KA717_06355).
- trans,trans-Farnesyl diphosphate => di-trans,poly-cis-Undecaprenyl diphosphate. trans,trans-Farnesyl diphosphate + 8 Isopentenyl diphosphate <=> di-trans,poly-cis-Undecaprenyl diphosphate + 8 Diphosphate (R06447, EC 2.5.1.31). Catalysed by undecaprenyl diphosphate synthase: uppS (KA717_21985).
- Geranylgeranyl diphosphate => Phytyl diphosphate. Geranylgeranyl diphosphate + 3 H+ + 3 NADPH <=> Phytyl diphosphate + 3 NADP+ (R02063, EC 1.3.1.83). Catalysed by geranylgeranyl diphosphate/geranylgeranyl-bacteriochlorophyllide a reductase: chlP (KA717_28720).
- Geranylgeranyl diphosphate => all-trans-Nonaprenyl diphosphate. Geranylgeranyl diphosphate + 5 Isopentenyl diphosphate <=> all-trans-Nonaprenyl diphosphate + 5 Diphosphate (R09251, EC 2.5.1.85). Catalysed by all-trans-nonaprenyl-diphosphate synthase: sds.

[Modules complete in this genome]
- C10-C20 isoprenoid biosynthesis, bacteria (M00364)
- C5 isoprenoid biosynthesis, non-mevalonate pathway (M00096)
